Polyketide sugar unit biosynthesis - Oceanidesulfovibrio marinus
KEGG pathway dms00523
Organism: Oceanidesulfovibrio marinus (Prokaryotes > Bacteria > Thermodesulfobacteriota > Oceanidesulfovibrio)
Derived from the reference map by orthology, which does not show that the pathway is active here.
Class: Metabolism > Metabolism of terpenoids and polyketides

## dTDP-L-Rha biosynthesis, Glc-1P => dTDP-L-Rha (module M00793, complete in this genome)
Step 1: D-Glucose 1-phosphate => dTDP-glucose. dTTP + D-Glucose 1-phosphate <=> Diphosphate + dTDP-glucose (R02328, EC 2.7.7.24). Catalysed by glucose-1-phosphate thymidylyltransferase: rfbA (E8L03_08405).
Step 2: dTDP-glucose => dTDP-4-oxo-6-deoxy-D-glucose. dTDP-glucose <=> dTDP-4-oxo-6-deoxy-D-glucose + H2O (R06513, EC 4.2.1.46). Catalysed by dTDP-glucose 4,6-dehydratase: rfbB (E8L03_00145), E8L03_01280.
Step 3: dTDP-4-oxo-6-deoxy-D-glucose <=> dTDP-4-dehydro-beta-L-rhamnose (R06514, EC 5.1.3.13). Catalysed by dTDP-4-dehydrorhamnose 3,5-epimerase: rfbC (E8L03_08265).
Step 4: dTDP-4-dehydro-beta-L-rhamnose => dTDP-L-rhamnose. dTDP-L-rhamnose + NADP+ <=> dTDP-4-dehydro-beta-L-rhamnose + NADPH + H+ (R02777, EC 1.1.1.133). Catalysed by dTDP-4-dehydrorhamnose reductase: rfbD (E8L03_00140), E8L03_01295.

## Compounds on the reference map, across all species
D-Glucose 1-phosphate; dTDP-4-dehydro-beta-L-rhamnose; dTDP-glucose; dTDP-6-deoxy-beta-L-talose; dTDP-L-rhamnose; dTDP-4-amino-4,6-dideoxy-D-glucose; dTDP-D-glucuronate; dTDP-3,4-dioxo-2,6-dideoxy-D-glucose; dTDP-D-fucose; dTDP-4-dimethylamino-4,6-dideoxy-5-C-methyl-D-allose; dTDP-4-oxo-5-C-methyl-L-rhamnose; dTDP-4-amino-4,6-dideoxy-5-C-methyl-D-allose; dTDP-4-oxo-6-deoxy-D-glucose; dTDP-3-oxo-6-deoxy-D-glucose; dTDP-3-oxo-4,6-dideoxy-D-glucose; dTDP-3-amino-3,4,6-trideoxy-D-glucose; dTDP-D-desosamine; dTDP-6-deoxy-D-allose; dTDP-3-methyl-4-oxo-2,6-dideoxy-L-allose; dTDP-L-mycarose; Maltol; dTDP-L-megosamine; dTDP-L-olivose; dTDP-L-oleandrose; dTDP-4-oxo-2,6-dideoxy-D-glucose; dTDP-3-amino-3,6-dideoxy-D-glucose; dTDP-4-oxo-6-deoxy-D-allose; dTDP-4-oxo-2,6-dideoxy-L-mannose; dTDP-4-oxo-2,6-dideoxy-D-allose; dTDP-D-mycaminose; dTDP-3-amino-2,3,6-trideoxy-4-keto-D-glucose; dTDP-5-dimethyl-L-lyxose; dTDP-3-oxo-2,6-dideoxy-D-glucose; dTDP-2,6-dideoxy-D-kanosamine; dTDP-D-angolosamine; dTDP-4-oxo-2,3,6-trideoxy-D-glucose; dTDP-4-amino-2,3,4,6-tetradeoxy-D-glucose; dTDP-D-forosamine; dTDP-3-methyl-4-oxo-2,6-dideoxy-D-glucose; dTDP-3-amino-3,6-dideoxy-alpha-D-galactopyranose; dTDP-3-dimethylamino-3,6-dideoxy-alpha-D-galactopyranose; dTDP-3-dehydro-6-deoxy-alpha-D-galactopyranose; dTDP-3-acetamido-3,6-dideoxy-alpha-D-galactopyranose; dTDP-alpha-D-fucofuranose; dTDP-3-O-methyl-4-oxo-2,6-dideoxy-L-mannose; dTDP-3-N,N-dimethylamino-2,3,6-trideoxy-4-keto-D-glucose; dTDP-3-N,N-dimethylamino-4-oxo-2,3,6-trideoxy-L-allose; dTDP-4-hydroxyamino-4,6-dideoxy-alpha-D-glucose; dTDP-4-deoxy-4-thio-alpha-D-digitoxose; dTDP-3-O-methyl-beta-L-rhamnose; dTDP-4-oxo-alpha-D-xylose; dTDP-4-oxo-2-deoxy-alpha-D-pentos-2-ene; dTDP-4-oxo-2-deoxy-beta-L-xylose; dTDP-4-amino-2,4-dideoxy-beta-L-xylose; dTDP-4-methylamino-2,4-dideoxy-beta-L-xylose; dTDP-4-ethylamino-3-O-methyl-2,4-dideoxy-L-threo-pentopyranose; dTDP-3-methyl-4-oxo-alpha-D-ribopyranose; dTDP-madurosamine

## Modules complete in this genome
  dTDP-L-Rha biosynthesis, Glc-1P => dTDP-L-Rha (M00793)

## Related pathways
  Novobiocin biosynthesis; Amino sugar and nucleotide sugar metabolism; Streptomycin biosynthesis
